Transport, Inner Membrane in Alteribacillus bidgolensis P4B CCM 7963 CECT 7998 DSM 25260 IBRC M 10614 KCTC 13821
Subsystem of EMBL GEMs Alteribacillus bidgolensis P4B CCM 7963 CECT 7998 DSM 25260 IBRC M 10614 KCTC 13821, a genome-scale metabolic model of Alteribacillus bidgolensis P4B CCM 7963 CECT 7998 DSM 25260 IBRC M 10614 KCTC 13821. It holds 91 reactions and 46 genes.
The model file names no subsystems; reactions are grouped by the subsystem or pathway that their identifiers have in BiGG, VMH, KEGG or MetaCyc, so a group may be only a fragment of its pathway.

reaction | equation | compartment | EC | gene rule | PMID
2AGPA140tipp: 2-Acyl-sn-glycero-3-phosphatidate (n-C14:0) transporter via facilitated diffusion (periplasm) | 2-tetradecanoyl-sn-glycerol 3-phosphate [periplasm] -> 2-tetradecanoyl-sn-glycerol 3-phosphate [cytosol] | several | - | - | -
2AGPA161tipp: 2-Acyl-sn-glycero-3-phosphatidate (n-C16:1) transporter via facilitated diffusion (periplasm) | 2-hexadec-9-enoyl-sn-glycerol 3-phosphate [periplasm] -> 2-hexadec-9-enoyl-sn-glycerol 3-phosphate [cytosol] | several | - | - | -
2AGPA181tipp: 2-Acyl-sn-glycero-3-phosphatidate (n-C18:1) transporter via facilitated diffusion (periplasm) | 2-octadec-11-enoyl-sn-glycerol 3-phosphate [periplasm] -> 2-octadec-11-enoyl-sn-glycerol 3-phosphate [cytosol] | several | - | - | -
2AGPE140tipp: 2-Acyl-sn-glycero-3-phosphoethanolamine (n-C14:0) transporter via facilitated diffusion (periplasm) | 2-Acyl-sn-glycero-3-phosphoethanolamine (n-C14:0) [periplasm] -> 2-Acyl-sn-glycero-3-phosphoethanolamine (n-C14:0) [cytosol] | several | - | - | -
2AGPE141tipp: 2-Acyl-sn-glycero-3-phosphoethanolamine (n-C14:1) transporter via facilitated diffusion (periplasm) | 2-Acyl-sn-glycero-3-phosphoethanolamine (n-C14:1) [periplasm] -> 2-Acyl-sn-glycero-3-phosphoethanolamine (n-C14:1) [cytosol] | several | - | - | -
2AGPE160tipp: 2-Acyl-sn-glycero-3-phosphoethanolamine (n-C16:0) transporter via facilitated diffusion (periplasm) | 2-Acyl-sn-glycero-3-phosphoethanolamine (n-C16:0) [periplasm] -> 2-Acyl-sn-glycero-3-phosphoethanolamine (n-C16:0) [cytosol] | several | - | - | -
2AGPE161tipp: 2-Acyl-sn-glycero-3-phosphoethanolamine (n-C16:1) transporter via facilitated diffusion (periplasm) | 2-Acyl-sn-glycero-3-phosphoethanolamine (n-C16:1) [periplasm] -> 2-Acyl-sn-glycero-3-phosphoethanolamine (n-C16:1) [cytosol] | several | - | - | -
2AGPE180tipp: 2-Acyl-sn-glycero-3-phosphoethanolamine (n-C18:0) transporter via facilitated diffusion (periplasm) | 2-Acyl-sn-glycero-3-phosphoethanolamine (n-C18:0) [periplasm] -> 2-Acyl-sn-glycero-3-phosphoethanolamine (n-C18:0) [cytosol] | several | - | - | -
2AGPE181tipp: 2-Acyl-sn-glycero-3-phosphoethanolamine (n-C18:1) transporter via facilitated diffusion (periplasm) | 2-Acyl-sn-glycero-3-phosphoethanolamine (n-C18:1) [periplasm] -> 2-Acyl-sn-glycero-3-phosphoethanolamine (n-C18:1) [cytosol] | several | - | - | -
2AGPG140tipp: 2-Acyl-sn-glycero-3-phosphoglycerol (n-C14:0) transporter via facilitated diffusion (periplasm) | 2-Acyl-sn-glycero-3-phosphoglycerol (n-C14:0) [periplasm] -> 2-Acyl-sn-glycero-3-phosphoglycerol (n-C14:0) [cytosol] | several | - | - | -
2DHGLCNkt_tpp: 2DHGLCNkt tpp | H+ [periplasm] + 2-Dehydro-D-gluconate [periplasm] -> H+ [cytosol] + 2-Dehydro-D-gluconate [cytosol] | several | - | - | -
3MBt2pp: H+/Isovalerate symport (periplasm) | H+ [periplasm] + 3-Methylbutanoic acid [periplasm] -> H+ [cytosol] + 3-Methylbutanoic acid [cytosol] | several | - | WP_091586625.1 | -
3MBt4pp: Na+/Isovalerate symport (periplasm) | Sodium [periplasm] + 3-Methylbutanoic acid [periplasm] -> Sodium [cytosol] + 3-Methylbutanoic acid [cytosol] | several | - | WP_091586625.1 | -
4HBALDt2pp: 4-hydroxybenzoaldehyde transport in via proton symport  (periplasm) | H+ [periplasm] + 4-Hydroxybenzaldehyde [periplasm] -> H+ [cytosol] + 4-Hydroxybenzaldehyde [cytosol] | several | - | - | -
4HOXPACt2pp: 4 hydroxyphenylacetate transport in via proton symport periplasm | H+ [periplasm] + 4-Hydroxyphenylacetate [periplasm] -> H+ [cytosol] + 4-Hydroxyphenylacetate [cytosol] | several | - | WP_091583399.1 or WP_091583466.1 | -
4HTHRtrpp: 4-hydroxy-L-threonine transport | H+ [periplasm] + 4-Hydroxy-L-threonine [periplasm] <-> 4-Hydroxy-L-threonine [cytosol] + H+ [cytosol] | several | - | - | -
ACACt2pp: Acetoacetate transport via proton symport  (periplasm) | Acetoacetate [periplasm] + H+ [periplasm] <-> Acetoacetate [cytosol] + H+ [cytosol] | several | - | WP_091585359.1 | -
ACt2rpp: Acetate reversible transport via proton symport (periplasm) | Acetate [periplasm] + H+ [periplasm] <-> Acetate [cytosol] + H+ [cytosol] | several | - | WP_091586625.1 | -
ACt4pp: Na+/Acetate symport (periplasm) | Acetate [periplasm] + Sodium [periplasm] <-> Acetate [cytosol] + Sodium [cytosol] | several | - | WP_091586625.1 | -
ASPt2pp: L-aspartate transport in via proton symport (periplasm) | L-Aspartate [periplasm] + H+ [periplasm] -> L-Aspartate [cytosol] + H+ [cytosol] | several | - | WP_091586897.1 | -
BUTSO3abcpp: Butanesulfonate transport via ABC system (periplasm) | ATP [cytosol] + H2O [cytosol] + Butanesulfonate [periplasm] -> ADP [cytosol] + Butanesulfonate [cytosol] + H+ [cytosol] + Phosphate [cytosol] | several | - | WP_091586940.1 and WP_091586941.1 and WP_091586942.1 | -
BUTt2rpp: Butyrate transport via proton symport, reversible (periplasm) | Butyrate (n-C4:0) [periplasm] + H+ [periplasm] <-> Butyrate (n-C4:0) [cytosol] + H+ [cytosol] | several | - | WP_091585359.1 or WP_091586625.1 | -
BUTt4pp: Butyrate transport via sodium symport (periplasm) | Butyrate (n-C4:0) [periplasm] + Sodium [periplasm] -> Butyrate (n-C4:0) [cytosol] + Sodium [cytosol] | several | - | WP_091586625.1 | -
BZALt2pp: Benzaldehyde transport in via proton symport (periplasm) | H+ [periplasm] + Benzaldehyde [periplasm] -> H+ [cytosol] + Benzaldehyde [cytosol] | several | - | - | -
CATECHOLtpp: Catechol transport via diffusion   periplasm | Catechol [periplasm] <-> Catechol [cytosol] | several | - | - | -
CELBpts: Cellobiose transport via PEPPyr PTS | Phosphoenolpyruvate [cytosol] + Cellobiose [extracellular space] -> Pyruvate [cytosol] + 6pgg c [cytosol] | several | - | - | -
PYRt2rpp: Pyruvate reversible transport via proton symport (periplasm) | H+ [periplasm] + Pyruvate [periplasm] <-> H+ [cytosol] + Pyruvate [cytosol] | several | - | WP_091586625.1 | -
CGLYabcpp: L-Cysteinylglycine (Cys-Gly) transport via ABC system (periplasm) | ATP [cytosol] + H2O [cytosol] + Cys-Gly [periplasm] -> ADP [cytosol] + Cys-Gly [cytosol] + H+ [cytosol] + Phosphate [cytosol] | several | - | - | -
CHLt2pp: Choline transport via proton symport (periplasm) | Choline [periplasm] + H+ [periplasm] -> Choline [cytosol] + H+ [cytosol] | several | - | WP_091581214.1 or WP_091588067.1 | -
CO2tpp: CO2 transporter via diffusion (periplasm) | CO2 [periplasm] <-> CO2 [cytosol] | several | - | none (spontaneous) | -
DALAt2pp: D-alanine transport in via proton symport (periplasm) | D-Alanine [periplasm] + H+ [periplasm] -> D-Alanine [cytosol] + H+ [cytosol] | several | - | - | -
DARBt3ipp: D-arabinose transport via proton antiport (periplasm) | H+ [periplasm] + D Arabinose [cytosol] -> H+ [cytosol] + D Arabinose [periplasm] | several | - | WP_091583473.1 | -
ETOHtrpp: Ethanol reversible transport via diffusion (periplasm) | Ethanol [periplasm] <-> Ethanol [cytosol] | several | - | none (spontaneous) | -
FRUpts2pp: Fructose transport via PEP:Pyr PTS (f6p generating) (periplasm) | Phosphoenolpyruvate [cytosol] + D-Fructose [periplasm] -> D-Fructose 6-phosphate [cytosol] + Pyruvate [cytosol] | several | - | - | -
GALCTNLt2pp: L-galactonate transport via proton symport (periplasm) | L-Galactonate [periplasm] + H+ [periplasm] -> L-Galactonate [cytosol] + H+ [cytosol] | several | - | WP_091582245.1 or WP_091583466.1 | -
GLCNt2rpp: D-gluconate transport via proton symport, reversible (periplasm) | D-Gluconate [periplasm] + H+ [periplasm] <-> D-Gluconate [cytosol] + H+ [cytosol] | several | - | WP_091585221.1 | -
GLNabcpp: L-glutamine transport via ABC system (periplasm) | ATP [cytosol] + H2O [cytosol] + L-Glutamine [periplasm] -> ADP [cytosol] + L-Glutamine [cytosol] + H+ [cytosol] + Phosphate [cytosol] | several | 3.6.3.21 | (WP_091586889.1 and WP_091586890.1) or (WP_091580533.1 and WP_091586887.1 and WP_091586889.1) | -
GLUt2rpp: L-glutamate transport via proton symport, reversible (periplasm) | L-Glutamate [periplasm] + H+ [periplasm] <-> L-Glutamate [cytosol] + H+ [cytosol] | several | - | WP_091586897.1 | -
GLYC3Pabcpp: Sn-Glycerol 3-phosphate transport via ABC system (periplasm) | ATP [cytosol] + H2O [cytosol] + Glycerol 3-phosphate [periplasm] -> ADP [cytosol] + Glycerol 3-phosphate [cytosol] + H+ [cytosol] + Phosphate [cytosol] | several | 3.6.3.20 | - | -
GLYCLTt2rpp: Glycolate transport via proton symport, reversible (periplasm) | Glycolate [periplasm] + H+ [periplasm] <-> Glycolate [cytosol] + H+ [cytosol] | several | - | WP_091584282.1 | -
GLYCtpp: Glycerol transport via channel (periplasm) | Glycerol [cytosol] <-> Glycerol [periplasm] | several | - | WP_091582322.1 (can also be spontaneous) | -
GUAt2pp: Guanine transport in via proton symport (periplasm) | Guanine [periplasm] + H+ [periplasm] -> Guanine [cytosol] + H+ [cytosol] | several | - | WP_091584067.1 | -
H2Otpp: H2O transport via diffusion (periplasm) | H2O [periplasm] <-> H2O [cytosol] | several | - | none (spontaneous) | -
H2St1pp: H2s transport (periplasm) | Hydrogen sulfide [cytosol] -> Hydrogen sulfide [periplasm] | several | - | none (spontaneous) | -
HEXt2rpp: Hexanoate transport via proton symport, reversible (periplasm) | H+ [periplasm] + Hexanoate (n-C6:0) [periplasm] <-> H+ [cytosol] + Hexanoate (n-C6:0) [cytosol] | several | - | WP_091585359.1 | -
HXANt2pp: Hypoxanthine transport in via proton symport (periplasm) | H+ [periplasm] + Hypoxanthine [periplasm] -> H+ [cytosol] + Hypoxanthine [cytosol] | several | - | WP_091584067.1 | -
MEOHtrpp: Methanol reversible transport via diffusion (periplasm) | Methanol [periplasm] <-> Methanol [cytosol] | several | - | none (spontaneous) | -
MSO3abcpp: Methanesulfonate transport via ABC system (periplasm) | ATP [cytosol] + H2O [cytosol] + Methanesulfonate [periplasm] -> ADP [cytosol] + H+ [cytosol] + Methanesulfonate [cytosol] + Phosphate [cytosol] | several | - | WP_091586940.1 and WP_091586941.1 and WP_091586942.1 | -
NI2t4pp: Nickel transport out via antiport (periplasm) | Nickel [cytosol] + H+ [periplasm] + Potassium [periplasm] -> H+ [cytosol] + Potassium [cytosol] + Nickel [periplasm] | several | - | - | -
OXFOt4pp: Oxalate:Formate antiporter (periplasm) | Formate [cytosol] + Oxalate [periplasm] <-> Oxalate [cytosol] + Formate [periplasm] | several | - | WP_091582280.1 | -
PA120abcpp: Phosphatidate transport via ABC system (n-C12:0, periplasm) | ATP [cytosol] + H2O [cytosol] + 1,2-didodecanoyl-sn-glycerol 3-phosphate [cytosol] -> ADP [cytosol] + H+ [cytosol] + Phosphate [cytosol] + 1,2-didodecanoyl-sn-glycerol 3-phosphate [periplasm] | several | - | WP_091581306.1 or WP_091586216.1 | -
PA140abcpp: Phosphatidate transport via ABC system (n-C14:0, periplasm) | ATP [cytosol] + H2O [cytosol] + 1,2-ditetradecanoyl-sn-glycerol 3-phosphate [cytosol] -> ADP [cytosol] + H+ [cytosol] + Phosphate [cytosol] + 1,2-ditetradecanoyl-sn-glycerol 3-phosphate [periplasm] | several | - | WP_091581306.1 or WP_091586216.1 | -
PA141abcpp: Phosphatidate transport via ABC system (n-C14:1, periplasm) | ATP [cytosol] + H2O [cytosol] + 1,2-ditetradec-7-enoyl-sn-glycerol 3-phosphate [cytosol] -> ADP [cytosol] + H+ [cytosol] + Phosphate [cytosol] + 1,2-ditetradec-7-enoyl-sn-glycerol 3-phosphate [periplasm] | several | - | WP_091581306.1 or WP_091586216.1 | -
PA160abcpp: Phosphatidate transport via ABC system (n-C16:0, periplasm) | ATP [cytosol] + H2O [cytosol] + 1,2-dihexadecanoyl-sn-glycerol 3-phosphate [cytosol] -> ADP [cytosol] + H+ [cytosol] + Phosphate [cytosol] + 1,2-dihexadecanoyl-sn-glycerol 3-phosphate [periplasm] | several | - | WP_091581306.1 or WP_091586216.1 | -
PA161abcpp: Phosphatidate transport via ABC system (n-C16:1, periplasm) | ATP [cytosol] + H2O [cytosol] + 1,2-dihexadec-9-enoyl-sn-glycerol 3-phosphate [cytosol] -> ADP [cytosol] + H+ [cytosol] + Phosphate [cytosol] + 1,2-dihexadec-9-enoyl-sn-glycerol 3-phosphate [periplasm] | several | - | WP_091581306.1 or WP_091586216.1 | -
PA180abcpp: Phosphatidate transport via ABC system (n-C18:0, periplasm) | ATP [cytosol] + H2O [cytosol] + 1,2-dioctadecanoyl-sn-glycerol 3-phosphate [cytosol] -> ADP [cytosol] + H+ [cytosol] + Phosphate [cytosol] + 1,2-dioctadecanoyl-sn-glycerol 3-phosphate [periplasm] | several | - | WP_091581306.1 or WP_091586216.1 | -
PA181abcpp: Phosphatidate transport via ABC system (n-C18:1, periplasm) | ATP [cytosol] + H2O [cytosol] + 1,2-dioctadec-11-enoyl-sn-glycerol 3-phosphate [cytosol] -> ADP [cytosol] + H+ [cytosol] + Phosphate [cytosol] + 1,2-dioctadec-11-enoyl-sn-glycerol 3-phosphate [periplasm] | several | - | WP_091581306.1 or WP_091586216.1 | -
PACt3: Phenylacetic acid transport via sodium symport MSF | Sodium [periplasm] + Phenylacetic acid [periplasm] <-> Sodium [cytosol] + Phenylacetic acid [cytosol] | several | - | - | -
PE120abcpp: Phosphatidylethanolamine transport via ABC system (n-C12:0, periplasm) | ATP [cytosol] + H2O [cytosol] + Phosphatidylethanolamine (didodecanoyl, n-C12:0) [cytosol] -> ADP [cytosol] + H+ [cytosol] + Phosphate [cytosol] + Phosphatidylethanolamine (didodecanoyl, n-C12:0) [periplasm] | several | - | WP_091581306.1 or WP_091586216.1 | -
PE140abcpp: Phosphatidylethanolamine transport via ABC system (n-C14:0, periplasm) | ATP [cytosol] + H2O [cytosol] + Phosphatidylethanolamine (ditetradecanoyl, n-C14:0) [cytosol] -> ADP [cytosol] + H+ [cytosol] + Phosphate [cytosol] + Phosphatidylethanolamine (ditetradecanoyl, n-C14:0) [periplasm] | several | - | WP_091581306.1 or WP_091586216.1 | -
PE141abcpp: Phosphatidylethanolamine transport via ABC system (n-C14:1, periplasm) | ATP [cytosol] + H2O [cytosol] + Phosphatidylethanolamine (ditetradec-7-enoyl, n-C14:1) [cytosol] -> ADP [cytosol] + H+ [cytosol] + Phosphate [cytosol] + Phosphatidylethanolamine (ditetradec-7-enoyl, n-C14:1) [periplasm] | several | - | WP_091581306.1 or WP_091586216.1 | -
PE160abcpp: Phosphatidylethanolamine transport via ABC system (n-C16:0, periplasm) | ATP [cytosol] + H2O [cytosol] + Phosphatidylethanolamine (dihexadecanoyl, n-C16:0) [cytosol] -> ADP [cytosol] + H+ [cytosol] + Phosphate [cytosol] + Phosphatidylethanolamine (dihexadecanoyl, n-C16:0) [periplasm] | several | - | WP_091581306.1 or WP_091586216.1 | -
PE161abcpp: Phosphatidylethanolamine transport via ABC system (n-C16:1, periplasm) | ATP [cytosol] + H2O [cytosol] + Phosphatidylethanolamine (dihexadec-9enoyl, n-C16:1) [cytosol] -> ADP [cytosol] + H+ [cytosol] + Phosphate [cytosol] + Phosphatidylethanolamine (dihexadec-9enoyl, n-C16:1) [periplasm] | several | - | WP_091581306.1 or WP_091586216.1 | -
PE180abcpp: Phosphatidylethanolamine transport via ABC system (n-C18:0, periplasm) | ATP [cytosol] + H2O [cytosol] + Phosphatidylethanolamine (dioctadecanoyl, n-C18:0) [cytosol] -> ADP [cytosol] + H+ [cytosol] + Phosphate [cytosol] + Phosphatidylethanolamine (dioctadecanoyl, n-C18:0) [periplasm] | several | - | WP_091581306.1 or WP_091586216.1 | -
PE181abcpp: Phosphatidylethanolamine transport via ABC system (n-C18:1, periplasm) | ATP [cytosol] + H2O [cytosol] + Phosphatidylethanolamine (dioctadec-11-enoyl, n-C18:1) [cytosol] -> ADP [cytosol] + H+ [cytosol] + Phosphate [cytosol] + Phosphatidylethanolamine (dioctadec-11-enoyl, n-C18:1) [periplasm] | several | - | WP_091581306.1 or WP_091586216.1 | -
PG140abcpp: Phosphatidylglycerol transport via ABC system (n-C14:0, periplasm) | ATP [cytosol] + H2O [cytosol] + Phosphatidylglycerol (ditetradecanoyl, n-C14:0) [cytosol] -> ADP [cytosol] + H+ [cytosol] + Phosphate [cytosol] + Phosphatidylglycerol (ditetradecanoyl, n-C14:0) [periplasm] | several | - | WP_091581306.1 or WP_091586216.1 | -
PHEMEabcpp: Protoheme transport via ABC system (periplasm) | ATP [cytosol] + H2O [cytosol] + Protoheme [cytosol] -> ADP [cytosol] + H+ [cytosol] + Phosphate [cytosol] + Protoheme [periplasm] | several | 3.6.3.41 | WP_091586956.1 and WP_091586957.1 and WP_091587004.1 | -
PNTOt4pp: Pantothenate sodium symporter (periplasm) | Sodium [periplasm] + (R)-Pantothenate [periplasm] -> Sodium [cytosol] + (R)-Pantothenate [cytosol] | several | - | WP_091587097.1 | -
PPAt2pp: H+/Propionate symporter (periplasm) | H+ [periplasm] + Propionate (n-C3:0) [periplasm] -> H+ [cytosol] + Propionate (n-C3:0) [cytosol] | several | - | WP_091586625.1 | -
PPAt4pp: Na+/Propionate symporter (periplasm) | Sodium [periplasm] + Propionate (n-C3:0) [periplasm] -> Sodium [cytosol] + Propionate (n-C3:0) [cytosol] | several | - | WP_091585489.1 or WP_091586625.1 | -
PROt4pp: Na+/Proline-L symporter (periplasm) | Sodium [periplasm] + L-Proline [periplasm] -> Sodium [cytosol] + L-Proline [cytosol] | several | - | WP_091585489.1 | -
PTRCabcpp: Putrescine transport via ABC system (periplasm) | ATP [cytosol] + H2O [cytosol] + Putrescine [periplasm] -> ADP [cytosol] + H+ [cytosol] + Phosphate [cytosol] + Putrescine [cytosol] | several | 3.6.3.31 | WP_091586783.1 | -
PTRCORNt7pp: Putrescine/ornithine antiporter (periplasm) | Ornithine [cytosol] + Putrescine [periplasm] <-> Putrescine [cytosol] + Ornithine [periplasm] | several | - | WP_091582402.1 | -
PTRCt2pp: Putrescine transport in via proton symport | H+ [periplasm] + Putrescine [periplasm] -> H+ [cytosol] + Putrescine [cytosol] | several | - | WP_091582402.1 or WP_091587084.1 | -
PYRt4pp: Pyruvate transport via sodium symport | Sodium [periplasm] + Pyruvate [periplasm] -> Sodium [cytosol] + Pyruvate [cytosol] | several | - | WP_091586625.1 | -
SALCptspp: Salicin transport via PEPPyr  periplasm | Phosphoenolpyruvate [cytosol] + Salicin [periplasm] -> Pyruvate [cytosol] + Salicin 6-phosphate [cytosol] | several | - | - | -
TAURabcpp: Taurine transport via ABC system (periplasm) | ATP [cytosol] + H2O [cytosol] + Taurine [periplasm] -> ADP [cytosol] + H+ [cytosol] + Phosphate [cytosol] + Taurine [cytosol] | several | 3.6.3.36 | WP_091586940.1 and WP_091586941.1 and WP_091586942.1 | -
TYRt2rpp: L-tyrosine reversible transport via proton symport (periplasm) | H+ [periplasm] + L-Tyrosine [periplasm] <-> H+ [cytosol] + L-Tyrosine [cytosol] | several | - | WP_091582567.1 | -
XYLt2pp: D-xylose transport in via proton symport (periplasm) | H+ [periplasm] + D-Xylose [periplasm] -> H+ [cytosol] + D-Xylose [cytosol] | several | - | WP_091585459.1 | -
XYLUt2pp: L-xylulose transport in via proton symport (periplasm) | H+ [periplasm] + L-Xylulose [periplasm] -> H+ [cytosol] + L-Xylulose [cytosol] | several | - | (WP_091581130.1 and WP_091583384.1 and WP_091584802.1) or (WP_091581130.1 and WP_091583384.1 and WP_091585297.1) | -
ARGabcpp: L-arginine transport via ABC system (periplasm) | ATP [cytosol] + H2O [cytosol] + L-Arginine [periplasm] -> ADP [cytosol] + L-Arginine [cytosol] + H+ [cytosol] + Phosphate [cytosol] | several | 3.6.3.21 | WP_091586889.1 and WP_091586890.1 | -
ARGAGMt7pp: Arginine/agmatine antiport (periplasm) | Agmatine [cytosol] + L-Arginine [periplasm] <-> L-Arginine [cytosol] + Agmatine [periplasm] | several | - | WP_091584448.1 | -
ARGt3pp: L-arginine transport out via proton antiport (cytoplasm to periplasm) | L-Arginine [cytosol] + H+ [periplasm] -> H+ [cytosol] + L-Arginine [periplasm] | several | - | WP_091588102.1 | -
CYSabcpp: L-cysteine uptake via ABC system (periplasm) | ATP [cytosol] + H2O [cytosol] + L-Cysteine [periplasm] -> ADP [cytosol] + L-Cysteine [cytosol] + H+ [cytosol] + Phosphate [cytosol] | several | 3.6.3.21 | - | -
CYStpp: L-cysteine export via facilitated transport | L-Cysteine [cytosol] -> L-Cysteine [periplasm] | several | - | WP_091586487.1 | -
GTHRDabc2pp: Glutathione export via ABC system (cytoplasm to periplasm) | ATP [cytosol] + Reduced glutathione [cytosol] + H2O [cytosol] -> ADP [cytosol] + H+ [cytosol] + Phosphate [cytosol] + Reduced glutathione [periplasm] | several | - | - | -
GTHRDabcpp: Reduced glutathione via ABC system (periplasm) | ATP [cytosol] + H2O [cytosol] + Reduced glutathione [periplasm] -> ADP [cytosol] + Reduced glutathione [cytosol] + H+ [cytosol] + Phosphate [cytosol] | several | - | WP_091582521.1 and WP_091586096.1 and WP_091586098.1 and WP_091586099.1 | -
LYSabcpp: L-lysine transport via ABC system (periplasm) | ATP [cytosol] + H2O [cytosol] + L-Lysine [periplasm] -> ADP [cytosol] + H+ [cytosol] + L-Lysine [cytosol] + Phosphate [cytosol] | several | 3.6.3.21 | WP_091586889.1 and WP_091586890.1 | -
LYSt3pp: L-lysine transport out via proton antiport (cytoplasm to periplasm) | L-Lysine [cytosol] + H+ [periplasm] -> H+ [cytosol] + L-Lysine [periplasm] | several | - | WP_091584203.1 or WP_091588102.1 | -
THRt2pp: L-threonine efflux transport via proton antiport (periplasm) | L-Threonine [cytosol] + H+ [periplasm] -> H+ [cytosol] + L-Threonine [periplasm] | several | - | WP_091587969.1 | -
THRt2rpp: L-threonine reversible transport via proton symport (periplasm) | H+ [periplasm] + L-Threonine [periplasm] <-> H+ [cytosol] + L-Threonine [cytosol] | several | - | - | -

Genes: WP_091586625.1, WP_091583399.1, WP_091583466.1, WP_091585359.1, WP_091586889.1, WP_091586890.1, WP_091584448.1, WP_091588102.1, WP_091586897.1, WP_091586940.1, WP_091586941.1, WP_091586942.1, WP_091581214.1, WP_091588067.1, WP_091586487.1, WP_091583473.1, WP_091582245.1, WP_091585221.1, WP_091580533.1, WP_091586887.1, WP_091584282.1, WP_091582322.1, WP_091582521.1, WP_091586096.1, WP_091586098.1, WP_091586099.1, WP_091584067.1, WP_091584203.1, WP_091582280.1, WP_091581306.1, WP_091586216.1, WP_091586956.1, WP_091586957.1, WP_091587004.1, WP_091587097.1, WP_091585489.1, WP_091586783.1, WP_091582402.1, WP_091587084.1, WP_091587969.1, WP_091582567.1, WP_091585459.1, WP_091581130.1, WP_091583384.1, WP_091584802.1, WP_091585297.1